Organism: Dianthus caryophyllus
Source: CarnationCyc enzyme list, placed on PMN pathways by enzyme name (computationally predicted pathway/genome database)

Reaction steps:
1. glycine + a [glycine-cleavage complex H protein] N6-[(R)-lipoyl]-L-lysine + H+ <=> a [glycine-cleavage complex H protein] N6-aminomethyldihydrolipoyl-L-lysine + CO2 (EC 1.4.4.2)
   enzyme: glycine decarboxylase, encoded by DCA21408, DCA40225, DCA33236, DCA14369
   follows step 3
2. a [glycine-cleavage complex H protein] N6-aminomethyldihydrolipoyl-L-lysine + a tetrahydrofolate <=> a [glycine-cleavage complex H protein] N6-dihydrolipoyl-L-lysine + a 5,10-methylenetetrahydrofolate + ammonium (EC 2.1.2.10)
   enzyme: aminomethyltransferase, encoded by DCA40225, DCA8245, DCA33236, DCA43170
3. a [glycine-cleavage complex H protein] N6-dihydrolipoyl-L-lysine + NAD+ <=> a [glycine-cleavage complex H protein] N6-[(R)-lipoyl]-L-lysine + NADH + H+ (EC 1.8.1.4)
   enzyme: H-Gcv-protein-(dihydrolipoyl)lysine:NAD+ oxidoreductase, encoded by DCA40225, DCA33236

Genes (6): DCA21408, DCA40225, DCA33236, DCA14369, DCA8245, DCA43170

Pathway name: glycine cleavage

Identifier: GLYCLEAV-PWY
Synonyms: glycine cleavage system; glycine decarboxylase complex; gcv system; glycine cleavage complex
Pathway class: Glycine Degradation
Evidence in the reference record: experimental

Summary (from the reference record of this pathway):
General Background 2-oxo acid dehydrogenase complexes convert 2-oxo acids to the corresponding acyl-CoA derivatives and produce NADH and CO2 in an irreversible reaction. Five members of this family are known at present, including the pyruvate dehydrogenase complex (PDHC), the 2-oxoglutarate dehydrogenase complex (OGDHC), the branched-chain α-keto acid dehydrogenase complex (BCDHC), the glycine cleavage complex (GDHC - this pathway), and the acetoin dehydrogenase complex (ADHC). They all function at strategic points in (usually aerobic) catabolic pathways and are subject to stringent control [PMID 9655933]. With the exception of GDHC, the 2-oxo acid dehydrogenase complexes share a common structure. They consist of three main components, namely a 2-oxo acid dehydrogenase (E1), a dihydrolipoamide acyltransferase (E2), and dihydrolipoamide dehydrogenase (E3). In Gram-positive bacteria and mitochondria, the E1 component is a heterodimer composed of two subunits, while in Gram-negative bacteria it is made of a single type of subunit. In all cases described so far, many copies of each subunit assemble to form the full complex. For example, the Escherichia coli K-12 pyruvate dehydrogenase comprises 24, 24, and 12 units of the E1, E2, and E3 components, respectively. The core of the complex is made of either 24 (Gram-negative bacteria) or 60 (mitochondria) E2 units, which contain the lipoyl active site in the form of lipoyllysine, as well as binding sites for the other two subunits. E1, which contains a thiamine diphosphate cofactor, catalyzes the binding of the 2-oxo acid to the lipoyl group of E2, which then transfers an acyl group (the nature of the acyl group depends on the particular enzyme) to coenzyme A, forming an acyl-CoA. During this transfer, the lipoyl group is reduced to dihydrolipoyl. E3 then transfers the protons to NAD, forming NADH and restoring the dihydrolipoyllysine group back to lipoyllysine. Cryoelectron microscopy of PDHC from Geobacillus stearothermophilus [PMID 12411477] and ox kidney [PMID 11752427] has revealed that the E2 inner core is surrounded by an outer shell of E1 and E3 components, with the lipoyl domains confined to the annular space between them where they must make successive journeys between the three types of active sites (E1-E3), which are physically far apart [PMID 12795594]. About This Pathway In eukaryotes the mitochondrial glycine cleavage complex (glycine decarboxylase complex) is a loosely-associated multienzyme complex that catalyzes the oxidative cleavage of glycine to carbon dioxide, ammonia, and a methylene group, in a multistep reaction (in [PMID 15791207]). The methylene group, carried by 5,10-methylenetetrahydropteroyl mono-L-glutamate, enters cellular one-carbon metabolism. In mammals, it is the primary pathway for glycine catabolism [PMID 6402507]. The glycine cleavage complex is composed of four different proteins: the P-protein (EC 1.4.4.2, glycine dehydrogenase (aminomethyl-transferring)); the T-protein (EC 2.1.2.10, aminomethyltransferase); the L-protein (EC 1.8.1.4, dihydrolipoyl dehydrogenase); and the H-protein (lipoyl-carrier protein, a non-enzyme that contains a lipoyl group that interacts successively with the three other components of the complex during the enzymatic reactions. The L-protein (also known as the E3 component) also participates in the pyruvate decarboxylation to acetyl CoA, the 2-oxoglutarate decarboxylation to succinyl-CoA, and the 2-oxoisovalerate decarboxylation to isobutanoyl-CoA multienzyme systems. In plants, this complex is known as the glycine decarboxylase complex and functions in photorespiration. Its components from the mitochondria of Pisum sativum (pea) leaf have been extensively studied [PMID 3080433] and reviewed in [PMID 11286922]. In vertebrates, the components of the glycine cleavage complex from Gallus gallus (chicken) have been well studied [PMID 1993704, 1526969, 1993703]. The glycine cleavage complex is also present in bacteria as shown here for the Escherichia coli glycine cleavage system [PMID 11495998]. In addition, components of the glycine cleavage complex have been characterized in archaea including the T-protein from Pyrococcus horikoshii [PMID 15272174] and the L-protein from halophilic archaebacteria [PMID 6426463, 8655478] (although the role of the L-protein in glycine metabolism in halophiles is unclear [PMID 8655478]). In yeast, studies have been done on the regulation of genes encoding components of the glycine cleavage complex [PMID 12702322]. In humans, non-ketotic hyperglycinemia results from deficiency-causing mutations in the genes encoding P-protein, or T-protein. This autosomal recessively inherited disorder results in accumulation of large amounts of glycine in body fluids such as plasma and cerebrospinal fluid, causing severe neurological symptoms [PMID 16450403] and in [PMID 16051266]. Mutations in gene DLD that encodes L-protein can result in lipoamide dehydrogenase deficiency, a disease with multiple physiological symptoms and significant morbidity [PMID 9934985]. Crystal structures of the components of the glycine cleavage complex have been determined from plant, animal, and bacterial sources. References include: P-protein [PMID 15791207], T-protein [PMID 15272174, 16051266], L-protein [PMID 10806386], and H-protein [PMID 10806386]. The reactions of the glycine cleavage complex are reversible, and also provide a route for glycine biosynthesis (see MetaCyc pathway glycine biosynthesis II).
